Ovarian steroidogenesis - Prionailurus viverrinus (fishing cat)
KEGG pathway pviv04913
Organism: Prionailurus viverrinus (fishing cat) (Eukaryotes > Animals > Mammals > Carnivora)
Genes are placed on KEGG's reference pathway by orthology. The organism may not use every step.
Class: Organismal Systems > Endocrine system

[Interactions and regulation (reference wiring, genes placed by orthology)]
CGA/LHB activates LHCGR.
LHCGR activates GNAS/125161530 [GNAS].
GNAS/125161530 [GNAS] activates ADCY1 group (ADCY1, ADCY2, ADCY3, ADCY4, ADCY5, ADCY6, ADCY7, ADCY8, ADCY9) and PLA2G4A group (PLA2G4A, PLA2G4E, PLA2G4F, PLA2G4D).
ADCY1 group activates 3',5'-Cyclic AMP.
3',5'-Cyclic AMP activates PRKACA/PRKACB, PLA2G4A group and ACOT4/125168810 [ACOT1_2_4].
PRKACA/PRKACB indirectly induces expression of STAR, 125147397 [CYP17A] and 125171536 [HSD3B].
INS activates INSR.
IGF1 activates IGF1R.
CGA/125146636 [FSHB] activates FSHR.
FSHR activates GNAS/125161530 [GNAS].
PRKACA/PRKACB indirectly induces expression of 125169100 [CYP19A], HSD17B2/125169528 [AKR1C3] and HSD17B1/HSD17B7.

[Genes]
HSD17B1 (125158633): 17-beta-hydroxysteroid dehydrogenase type 1 isoform X1 [K00044; EC 1.1.1.62]
125171536: 3 beta-hydroxysteroid dehydrogenase/Delta 5-->4-isomerase [K00070; EC 1.1.1.145, 5.3.3.1]
ALOX5 (125148229): arachidonate 5-lipoxygenase [K00461; EC 1.13.11.34]
125168566: cholesterol side-chain cleavage enzyme, mitochondrial isoform X1 [K00498; EC 1.14.15.6]
125147397: steroid 17-alpha-hydroxylase/17,20 lyase [K00512; EC 1.14.14.19, 1.14.14.32]
ACOT4 (125168410): peroxisomal succinyl-coenzyme A thioesterase [K01068; EC 3.1.2.2]
125168810: acyl-coenzyme A thioesterase 1-like isoform X1 [K01068; EC 3.1.2.2]
125169528: prostaglandin F synthase 1-like [K04119; EC 1.1.1.51, 1.1.1.188, 1.1.1.213, 1.1.1.357]
FSHR (125162931): LOW QUALITY PROTEIN: follicle-stimulating hormone receptor [K04247]
LHCGR (125161884): lutropin-choriogonadotropic hormone receptor isoform X1 [K04248]
PRKACA (125160305): cAMP-dependent protein kinase catalytic subunit alpha isoform X1 [K04345; EC 2.7.11.11]
PRKACB (125172461): cAMP-dependent protein kinase catalytic subunit beta isoform X1 [K04345; EC 2.7.11.11]
INS (125146894): insulin [K04526]
INSR (125149652): insulin receptor isoform X1 [K04527; EC 2.7.10.1]
125161530: neuroendocrine secretory protein 55 [K04632]
GNAS (125161813): guanine nucleotide-binding protein G(s) subunit alpha isoforms XLas isoform X1 [K04632]
IGF1R (125167768): insulin-like growth factor 1 receptor isoform X1 [K05087; EC 2.7.10.1]
125146636: follitropin subunit beta [K05250]
IGF1 (125171123): insulin-like growth factor I isoform X1 [K05459]
BMP15 (125156871): bone morphogenetic protein 15 [K05498]
125168946: cytochrome P450 1A1 [K07408; EC 1.14.14.1]
125162246: cytochrome P450 1B1 [K07410; EC 1.14.14.1]
125173408: cytochrome P450 family 2 subfamily J [K07418; EC 1.14.14.1, 1.14.14.73, 1.14.14.74, 1.14.14.75]
125169100: aromatase [K07434; EC 1.14.14.14]
ADCY1 (125160918): adenylate cyclase type 1 [K08041; EC 4.6.1.1]
ADCY2 (125170902): adenylate cyclase type 2 isoform X1 [K08042; EC 4.6.1.1]
ADCY3 (125162135): adenylate cyclase type 3 isoform X1 [K08043; EC 4.6.1.1]
ADCY4 (125167442): adenylate cyclase type 4 isoform X1 [K08044; EC 4.6.1.1]
ADCY5 (125174584): adenylate cyclase type 5 [K08045; EC 4.6.1.1]
ADCY6 (125171196): adenylate cyclase type 6 isoform X1 [K08046; EC 4.6.1.1]
ADCY7 (125153013): adenylate cyclase type 7 isoform X1 [K08047; EC 4.6.1.1]
ADCY8 (125156381): adenylate cyclase type 8 [K08048; EC 4.6.1.1]
ADCY9 (125154541): adenylate cyclase type 9 [K08049; EC 4.6.1.1]
LHB (125153004): lutropin subunit beta [K08521]
CGA (125166053): glycoprotein hormones alpha chain [K08522]
PTGS2 (125155837): prostaglandin G/H synthase 2 [K11987; EC 1.14.99.1]
LDLR (125160845): low-density lipoprotein receptor [K12473]
HSD17B2 (125153010): 17-beta-hydroxysteroid dehydrogenase type 2 [K13368; EC 1.1.1.62, 1.1.1.239]
HSD17B7 (125155523): 3-keto-steroid reductase/17-beta-hydroxysteroid dehydrogenase 7 isoform X1 [K13373; EC 1.1.1.62, 1.1.1.270]
SCARB1 (125148720): scavenger receptor class B member 1 isoform X1 [K13885]
PLA2G4A (125155750): cytosolic phospholipase A2 [K16342; EC 3.1.1.4]
PLA2G4E (125167867): cytosolic phospholipase A2 epsilon [K16342; EC 3.1.1.4]
PLA2G4F (125168236): cytosolic phospholipase A2 zeta [K16342; EC 3.1.1.4]
PLA2G4D (125168350): cytosolic phospholipase A2 delta [K16342; EC 3.1.1.4]
BMP6 (125165524): bone morphogenetic protein 6 [K16620]
STAR (125164111): steroidogenic acute regulatory protein, mitochondrial [K16931]
